benzoyl-β-D-glucopyranose biosynthesis

Organism: Oryza nivara
Source: OnivaraCyc enzyme list, placed on PMN pathways by enzyme name (computationally predicted pathway/genome database)

Reactions in order:
1. benzoate + UDP-α-D-glucose => benzoyl-β-D-glucopyranose + UDP (EC 2.4.1; RXN-11660)
   enzyme: UDP-glucose: benzoate glucosyltransferase, encoded by ONIVA02G26020, ONIVA09G17630, ONIVA08G20340, ONIVA03G23670, ONIVA03G10530, ONIVA06G23050

Genes (6): ONIVA02G26020, ONIVA09G17630, ONIVA08G20340, ONIVA03G23670, ONIVA03G10530, ONIVA06G23050

Identifier: PWY-7468
Synonyms: benzoyl-β-D-glucose biosynthesis
Pathway class: Phenylpropanoid Derivative Biosynthesis
Linked pathways: benzoate -> benzoate biosynthesis I (CoA-dependent, β-oxidative)
Evidence in the reference record: experimental
References: PMID 16995908, 22639586, 21876149, 21443624, 20835386, 10536024, 15148404, 20040536, 23532069, 23258535

Summary (from the reference record of this pathway):
Avenacins are triterpene glucosides which act as phytoalexins and allelopathic agents conferring resistance against soil-borne pathogens and influencing the development of close neighbors [PMID 10536024, 16995908]. The occurrence of the phytoalexic avenacins appears to be restricted to the genus Avena which is an expression of a highly specialized defense biochemistry. In general, triterpenes are valued compounds with a wide range of commercial applications and because of that in the focus of metabolic engineering. One of the major goals is to re-introduce lost traits of resistance into cultivated crops [PMID 22639586]. As a general rule genes in plant biochemical pathways, unlike bacterial biochemical pathways, have been regarded as unlinked. However, the avenacin biosynthesis appears to be carried out by an avenacin biosynthetic gene cluster which implies a high degree of coordination regarding avenacin synthesis, transport and sequestration, all of which must be precisely orchestrated in time and space between different cell organelles and compartments [PMID 21876149, 15148404, 21443624, 20040536]. The formation of benzoyl-β-D-glucopyranose (this pathway) as acyl-donor is critical for the biosynthesis of avenacin A-2 (see avenacin A-2 biosynthesis) and the other benzoate acylated avenacin, i.e. avenacin B-2. It has been demonstrated that the C-21 acylation of the avenacin skeleton is pivotal for the biological activity of this antimicrobial agent [PMID 20835386]. The glucosylation of benzoate is catalyzed by two glucosyltransferases, SAD10 (UGT74H5) and UGT74H6 which are capable to glucosylate both anthranilate and benzoate. SAD10 appears to be included in the avenacin biosynthetic gene cluster but UGT74H6, although catalyzing the same reaction, albeit with lower efficiency, may have other or additional biochemical functions in Avena [PMID 23258535]. Co-expression of three SAD gens, i.e. SAD9 (anthranilate N-methyltransferase), SAD10 (N-methylanthranilate glucosyltransferase) and SAD7 (des-acyl avenacin A acyltransferase) demonstrated that those SAD genes are involved in consecutive steps of the acylation of avenacin and that a loss of any of them resulted in enhanced disease susceptibility of the respective mutant [PMID 23532069].
